MapMan bin: Solute transport > carrier-mediated transport > MOP superfamily > MATE family > metabolite transporter (DTX)
Species: Trochodendron aralioides
Database: MapMan bin assignment (PLAZA 5.0)
Identifier: 24.2.4.1.1
Parent bin: Solute transport > carrier-mediated transport > MOP superfamily > MATE family

Genes assigned to this bin (57):
TAR162G0004 TAR362G1210 TAR365G0269 TAR371G0480 TAR371G1095 TAR374G0297 TAR374G0644 TAR374G1563 TAR375G0764 TAR375G0934 TAR376G0076 TAR376G0436 TAR376G0622 TAR376G1127 TAR376G1157 TAR376G1227 TAR381G0249 TAR381G0741 TAR381G1341 TAR381G1649 TAR383G0160 TAR610G0001 TAR610G0005 TAR622G0314 TAR622G0379
TAR622G0477 TAR622G1094 TAR622G1213 TAR622G1214 TAR622G1329 TAR623G0056 TAR623G0593 TAR623G1389 TAR624G0554 TAR624G0777 TAR625G0706 TAR625G0744 TAR626G1604 TAR626G1647 TAR626G1969 TAR627G1131 TAR627G1164 TAR628G0076 TAR628G1007 TAR628G1574 TAR628G1686 TAR629G0029 TAR629G3178 TAR629G3344 TAR633G0164
TAR636G1268 TAR636G1490 TAR636G1831 TAR636G2007 TAR636G2217 TAR636G3521 TAR636G3568
